A KEGG organism pathway
Organism: Intrasporangium calvum (Prokaryotes > Bacteria > Actinomycetota > Intrasporangium)
Projected from a reference pathway through KEGG orthologs, so not all of it need apply to this organism.
Only part of this genome's gene assignments is listed here.

[Genes]
- Intca_0057: Peptidylprolyl isomerase [K03767; EC 5.2.1.8]

Name of this pathway: Viral life cycle - HIV-1 - Intrasporangium calvum
KEGG pathway ica03250
Class: Genetic Information Processing > Information processing in viruses
